A KEGG organism pathway
Organism: Pseudomonas asgharzadehiana (Prokaryotes > Bacteria > other Gammaproteobacteria > Pseudomonas)
The steps and any description are KEGG's general ones. This genome's genes are matched to them by orthology.

Reaction sequence 1 (genes listed for only part of it):
Step 1: 5-Phospho-alpha-D-ribose 1-diphosphate <=> 1-(5-Phospho-D-ribosyl)-ATP. 1-(5-Phospho-D-ribosyl)-ATP + Diphosphate <=> ATP + 5-Phospho-alpha-D-ribose 1-diphosphate (R01071, EC 2.4.2.17). Catalysed by ATP phosphoribosyltransferase: KSS96_05285; ATP phosphoribosyltransferase regulatory subunit: KSS96_03565.
Step 2: 1-(5-Phospho-D-ribosyl)-ATP => Phosphoribosyl-AMP. 1-(5-Phospho-D-ribosyl)-ATP + H2O <=> Phosphoribosyl-AMP + Diphosphate (R04035, EC 3.6.1.31). Catalysed by phosphoribosyl-ATP pyrophosphohydrolase: KSS96_02845.
Step 3: Phosphoribosyl-AMP => 5-(5-Phospho-D-ribosylaminoformimino)-1-(5-phosphoribosyl)-imidazole-4-carboxamide. Phosphoribosyl-AMP + H2O <=> 5-(5-Phospho-D-ribosylaminoformimino)-1-(5-phosphoribosyl)-imidazole-4-carboxamide (R04037, EC 3.5.4.19). Catalysed by phosphoribosyl-AMP cyclohydrolase: hisI (KSS96_00670), hisI (KSS96_02850).
Step 4: 5-(5-Phospho-D-ribosylaminoformimino)-1-(5-phosphoribosyl)-imidazole-4-carboxamide <=> N-(5'-Phospho-D-1'-ribulosylformimino)-5-amino-1-(5''-phospho-D-ribosyl)-4-imidazolecarboxamide (R04640, EC 5.3.1.16). Catalysed by phosphoribosylformimino-5-aminoimidazole carboxamide ribotide isomerase: hisA (KSS96_02575).
Step 5: N-(5'-Phospho-D-1'-ribulosylformimino)-5-amino-1-(5''-phospho-D-ribosyl)-4-imidazolecarboxamide => D-erythro-1-(Imidazol-4-yl)glycerol 3-phosphate. N-(5'-Phospho-D-1'-ribulosylformimino)-5-amino-1-(5''-phospho-D-ribosyl)-4-imidazolecarboxamide + L-Glutamine <=> D-erythro-1-(Imidazol-4-yl)glycerol 3-phosphate + 1-(5'-Phosphoribosyl)-5-amino-4-imidazolecarboxamide + L-Glutamate (R04558, EC 4.3.2.10). Catalysed by imidazole glycerol-phosphate synthase subunit HisF: hisF (KSS96_02580); imidazole glycerol-phosphate synthase subunit HisH: hisH (KSS96_02565).
Step 6: D-erythro-1-(Imidazol-4-yl)glycerol 3-phosphate => 3-(Imidazol-4-yl)-2-oxopropyl phosphate. D-erythro-1-(Imidazol-4-yl)glycerol 3-phosphate <=> 3-(Imidazol-4-yl)-2-oxopropyl phosphate + H2O (R03457, EC 4.2.1.19). Catalysed by imidazoleglycerol-phosphate dehydratase: hisB (KSS96_02560).
Step 7: 3-(Imidazol-4-yl)-2-oxopropyl phosphate <=> L-Histidinol phosphate. L-Histidinol phosphate + 2-Oxoglutarate <=> 3-(Imidazol-4-yl)-2-oxopropyl phosphate + L-Glutamate (R03243, EC 2.6.1.9). Catalysed by histidinol-phosphate aminotransferase: hisC (KSS96_05295), hisC (KSS96_08740), KSS96_23730.
Step 8: L-Histidinol phosphate => L-Histidinol. Reaction R03013. No gene is listed for this step.
Step 9: L-Histidinol => L-Histidinal. L-Histidinol + NAD+ <=> L-Histidinal + NADH + H+ (R03012, EC 1.1.1.23). Catalysed by histidinol dehydrogenase: hisD (KSS96_05290).
Step 10: L-Histidinal => L-Histidine. L-Histidinal + H2O + NAD+ <=> L-Histidine + NADH + H+ (R01163, EC 1.1.1.23). Catalysed by histidinol dehydrogenase: hisD.

Reaction sequence 2:
Step 1: L-Histidine => Urocanate. L-Histidine <=> Urocanate + Ammonia (R01168, EC 4.3.1.3). Catalysed by histidine ammonia-lyase: KSS96_02750, hutH (KSS96_02755), KSS96_03105.
Step 2: Urocanate => 4-Imidazolone-5-propanoate. 4-Imidazolone-5-propanoate <=> Urocanate + H2O (R02914, EC 4.2.1.49). Catalysed by urocanate hydratase: hutU (KSS96_02725).
Step 3: 4-Imidazolone-5-propanoate => N-Formimino-L-glutamate. 4-Imidazolone-5-propanoate + H2O <=> N-Formimino-L-glutamate (R02288, EC 3.5.2.7). Catalysed by imidazolonepropionase: hutI (KSS96_02765).
Step 4: N-Formimino-L-glutamate => N-Formyl-L-glutamate. N-Formimino-L-glutamate + H2O <=> N-Formyl-L-glutamate + Ammonia (R02286, EC 3.5.3.13). Catalysed by formimidoylglutamate deiminase: KSS96_02710.
Step 5: N-Formyl-L-glutamate => L-Glutamate. N-Formyl-L-glutamate + H2O <=> Formate + L-Glutamate (R00525, EC 3.5.1.68). Catalysed by N-formylglutamate deformylase: hutG (KSS96_02770).

Further reactions:
Imidazole-4-acetaldehyde => Imidazole-4-acetate. Imidazole-4-acetaldehyde + NAD+ + H2O <=> Imidazole-4-acetate + NADH + H+ (R04065, EC 1.2.1.3). Catalysed by aldehyde dehydrogenase (NAD+): KSS96_11045, KSS96_11630.
N-Methylhistamine => Methylimidazole acetaldehyde. N-Methylhistamine + H2O + Oxygen <=> Methylimidazole acetaldehyde + Ammonia + Hydrogen peroxide (R04674, EC 1.4.3.4). Catalysed by monoamine oxidase: KSS96_18880.

Compounds on the reference map, across all species:
L-Glutamate; 2-Oxoglutarate; L-Aspartate; 5-Phospho-alpha-D-ribose 1-diphosphate; L-Histidine; Carnosine; Histamine; N-Formimino-L-glutamate; Urocanate; L-Histidinol; N-Formyl-L-aspartate; N-Formyl-L-glutamate; L-Histidinol phosphate; N(pi)-Methyl-L-histidine; beta-Alanyl-N(pi)-methyl-L-histidine; 3-(Imidazol-4-yl)-2-oxopropyl phosphate; L-Histidinal; 1-(5-Phospho-D-ribosyl)-ATP; Phosphoribosyl-AMP; Imidazole-4-acetate; Imidazol-5-yl-pyruvate; N-Formimino-L-aspartate; 4-Imidazolone-5-propanoate; 1-(5-Phosphoribosyl)imidazole-4-acetate; D-erythro-1-(Imidazol-4-yl)glycerol 3-phosphate; 1-(5'-Phosphoribosyl)-5-amino-4-imidazolecarboxamide; 5-(5-Phospho-D-ribosylaminoformimino)-1-(5-phosphoribosyl)-imidazole-4-carboxamide; N-(5'-Phospho-D-1'-ribulosylformimino)-5-amino-1-(5''-phospho-D-ribosyl)-4-imidazolecarboxamide; N-Methylhistamine; Imidazole-4-acetaldehyde; (1-Ribosylimidazole)-4-acetate; 4-Imidazolone-5-acetate; 4-(beta-Acetylaminoethyl)imidazole; Hydantoin-5-propionate; Imidazole lactate; Ergothioneine; Thiourocanic acid; 4-Oxoglutaramate; Hercynine; Methylimidazole acetaldehyde; Methylimidazoleacetic acid; N-Carbamyl-L-glutamate; Isoglutamine; Formylisoglutamine; Dihydrourocanate; S-(Hercyn-2-yl)-L-cysteine S-oxide; gamma-L-Glutamyl-S-(hercyn-2-yl)-L-cysteine S-oxide

This pathway is Histidine metabolism - Pseudomonas asgharzadehiana.
KEGG pathway pasg00340
Class: Metabolism > Amino acid metabolism

Modules complete in this genome:
Histidine biosynthesis, PRPP => histidine (M00026)
Histidine degradation, histidine => N-formiminoglutamate => glutamate (M00045)

Related pathways:
Pentose phosphate pathway; Purine metabolism; Alanine, aspartate and glutamate metabolism
